Organism: Rickettsia argasii T170-B. Proteins placed by automatic annotation (unreviewed entries).

Sub-pathway: heme A from heme O
Step 1 of 1: heme a synthase (EC 1.17.99.9). Genes: ctaA (RAT170B_0267, A0A0F3RJS7)
  Fe(II)-heme o + 2 A + H2O = Fe(II)-heme a + 2 AH2 [RHEA:63388]

Pathway: heme A biosynthesis (porphyrin-containing compound metabolism) in Rickettsia argasii T170-B.
